# Cell cycle organisation > mitosis and meiosis > meiotic recombination > meiotic initiation > chromosome axis protein (ASY4)

Organism: Ceratophyllum demersum
Source: MapMan bin assignment (PLAZA 5.0)

Genes assigned to this bin (1):
- CDE04G1633

Identifier: 13.3.5.1.6
Parent bin: Cell cycle organisation > mitosis and meiosis > meiotic recombination > meiotic initiation
